Abscisate biosynthesis in Oryza glaberrima

Class: Plant hormone biosynthesis. Proteins placed by automatic annotation (unreviewed entries).

Member: zeaxanthin epoxidase (EC 1.14.15.21). Genes: LOC127771228 (I1PLQ0)
  all-trans-zeaxanthin + 4 reduced [2Fe-2S]-[ferredoxin] + 2 O2 + 4 H(+) = all-trans-violaxanthin + 4 oxidized [2Fe-2S]-[ferredoxin] + 2 H2O [RHEA:32443]
